A KEGG organism pathway
Organism: Trueperella pecoris (Prokaryotes > Bacteria > Actinomycetota > Trueperella)
Genes are placed on KEGG's reference pathway by orthology. The organism may not use every step.

Reactions:
* Phosphatidate => CDP-diacylglycerol. CTP + Phosphatidate <=> Diphosphate + CDP-diacylglycerol (R01799, EC 2.7.7.41). Catalysed by phosphatidate cytidylyltransferase: HLG82_06230.
* 1,2-Diacyl-sn-glycerol => Phosphatidate. ATP + 1,2-Diacyl-sn-glycerol <=> ADP + Phosphatidate (R02240, EC 2.7.1.107). Catalysed by diacylglycerol kinase (ATP): HLG82_04850.
* sn-Glycero-3-phosphocholine => sn-Glycerol 3-phosphate + Choline. sn-Glycero-3-phosphocholine + H2O <=> Choline + sn-Glycerol 3-phosphate (R01030, EC 3.1.4.46). Catalysed by glycerophosphoryl diester phosphodiesterase: HLG82_07275, HLG82_08725.
* sn-Glycerol 3-phosphate <=> Glycerone phosphate. sn-Glycerol 3-phosphate + NAD+ <=> Glycerone phosphate + NADH + H+ (R00842, EC 1.1.1.94). Catalysed by glycerol-3-phosphate dehydrogenase (NAD(P)+): HLG82_04195.
* 1-Acyl-sn-glycerol 3-phosphate => Phosphatidate. Phosphatidate + CoA <=> 1-Acyl-sn-glycerol 3-phosphate + Acyl-CoA (R02241, EC 2.3.1.51). Catalysed by 1-acyl-sn-glycerol-3-phosphate acyltransferase: HLG82_00565.
* Glycerone phosphate => sn-Glycerol 1-phosphate. sn-Glycerol 1-phosphate + NAD+ <=> Glycerone phosphate + NADH + H+ (R05679, EC 1.1.1.261). Catalysed by glycerol-1-phosphate dehydrogenase [NAD(P)+]: HLG82_08315.
* Glycerone phosphate => sn-Glycerol 1-phosphate. sn-Glycerol 1-phosphate + NADP+ <=> Glycerone phosphate + NADPH + H+ (R05680, EC 1.1.1.261). Catalysed by glycerol-1-phosphate dehydrogenase [NAD(P)+]: HLG82_08315.
* sn-Glycerol 3-phosphate <=> Glycerone phosphate. sn-Glycerol 3-phosphate + NADP+ <=> Glycerone phosphate + NADPH + H+ (R00844, EC 1.1.1.94). Catalysed by glycerol-3-phosphate dehydrogenase (NAD(P)+): HLG82_04195.
* sn-Glycerol 3-phosphate <=> Glycerone phosphate. sn-Glycerol 3-phosphate + FAD <=> Glycerone phosphate + FADH2 (R00848, EC 1.1.5.3). Catalysed by glycerol-3-phosphate dehydrogenase: glpA (HLG82_07650); glycerol-3-phosphate dehydrogenase subunit B: glpB (HLG82_07655); glycerol-3-phosphate dehydrogenase subunit C: HLG82_07660.
* sn-Glycero-3-phosphoethanolamine => Ethanolamine + sn-Glycerol 3-phosphate. sn-Glycero-3-phosphoethanolamine + H2O <=> Ethanolamine + sn-Glycerol 3-phosphate (R01470, EC 3.1.4.46). Catalysed by glycerophosphoryl diester phosphodiesterase: HLG82_07275, HLG82_08725.
* CDP-diacylglycerol => Phosphatidylglycerophosphate. CDP-diacylglycerol + sn-Glycerol 3-phosphate <=> CMP + Phosphatidylglycerophosphate (R01801, EC 2.7.8.5). Catalysed by CDP-diacylglycerol---glycerol-3-phosphate 3-phosphatidyltransferase: pgsA (HLG82_05985).
* Phosphatidylglycerol => Cardiolipin. 2 Phosphatidylglycerol <=> Cardiolipin + Glycerol (R07390, EC 2.7.8.-). Catalysed by cardiolipin synthase A/B: HLG82_06840.
* CDP-diacylglycerol => Phosphatidylcholine. CDP-diacylglycerol + Choline <=> CMP + Phosphatidylcholine (R05794, EC 2.7.8.24). Catalysed by phosphatidylcholine synthase: HLG82_09025.

This pathway is Glycerophospholipid metabolism - Trueperella pecoris.
KEGG pathway tpec00564
Class: Metabolism > Lipid metabolism
